D-ribose 5-phosphate biosynthesis in Methanobrevibacter cuticularis

Class: Carbohydrate biosynthesis. Proteins placed by automatic annotation (unreviewed entries).

Member: 3-hexulose-6-phosphate synthase (EC 4.1.2.43); 5,6,7,8-tetrahydromethanopterin hydro-lyase (EC 4.2.1.147). Genes: fae (MBCUT_20250, A0A166CLI6)
  D-ribulose 5-phosphate + formaldehyde = D-arabino-hex-3-ulose 6-phosphate [RHEA:25201]
  5,6,7,8-tetrahydromethanopterin + formaldehyde = 5,10-methylenetetrahydromethanopterin + H2O [RHEA:24678]
